16bestgem Ascophyllum nodosum MALE: L-glutamate degradation V (via hydroxyglutarate)
Organism: Ascophyllum nodosum
4 reactions and 25 genes.

- 2 acetyl-CoA <=> acetoacetyl-CoA + CoA in the cytosol. Acetyl-CoA:acetyl-CoA C-acetyltransferase, encoded by (A_nodosum_M_contig515_4_2) or (A_nodosum_M_contig809_7_2) or (A_nodosum_M_contig1156_9_4) or (A_nodosum_M_contig1058_44_2 and A_nodosum_M_contig4950_8_1) or (A_nodosum_M_contig1318_15_1) or (A_nodosum_M_contig305_1_4) or (A_nodosum_M_contig2161_6_1) or (A_nodosum_M_contig7071_1_1) or (A_nodosum_M_contig191_22_2).
- (S)-3-hydroxybutanoyl-CoA + NAD+ <=> acetoacetyl-CoA + NADH + H+ in the cytosol. 3-hydroxyacyl-CoA dehydrogenase, encoded by (A_nodosum_M_contig130_14_2) or (A_nodosum_M_contig305_1_4) or (A_nodosum_M_contig711_18_2) or (A_nodosum_M_contig1156_9_4) or (A_nodosum_M_contig354_29_1 and A_nodosum_M_contig55_37_1) or (A_nodosum_M_contig474_27_1) or (A_nodosum_M_contig12_59_4) or (A_nodosum_M_contig15_147_1) or (A_nodosum_M_contig760_22_1) or (A_nodosum_M_contig7071_1_1).
- H2O + L-glutamate + NAD+ <=> 2-oxoglutarate + ammonium + NADH + H+ in the cytosol. L-Glutamate:NAD+ oxidoreductase (deaminating), encoded by (A_nodosum_M_contig712_7_8) or (A_nodosum_M_contig2343_8_1 and A_nodosum_M_contig98_75_1).
- (R)-2-hydroxyglutarate + NAD+ <=> 2-oxoglutarate + NADH + H+ in the cytosol. KETOGLUTREDUCT-RXN, encoded by (A_nodosum_M_contig206_37_2) or (A_nodosum_M_contig113_15_2) or (A_nodosum_M_contig587_12_1) or (A_nodosum_M_contig512_9_1) or (A_nodosum_M_contig587_12_1 and A_nodosum_M_contig206_37_2).